One subsystem of EMBL GEMs Vibrio tritonius JCM 16456, a genome-scale metabolic model of Vibrio tritonius JCM 16456: 7 reactions and 3 genes.
The model file names no subsystems; reactions are grouped by the subsystem or pathway that their identifiers have in BiGG, VMH, KEGG or MetaCyc, so a group may be only a fragment of its pathway.

1. 4 hydroxyphenylacetate 3 monooxygenase nadh, EC 1.14.14.9
   H+ + NADH + O2 + 4-Hydroxyphenylacetate -> H2O + NAD+ + 3-4-Dihydroxyphenylacetate  (cytosol)
   Genes: WP_082712225.1

2. 3 4 dihydroxyphenylacetate 2 3 dioxygenase, EC 1.13.11.15
   O2 + 3-4-Dihydroxyphenylacetate -> H+ + 2-Hydroxy-5-carboxymethylmuconate-Semialdehyde  (cytosol)

3. 4 carboxy 2 hydroxymuconate 6 semialdehyde dehydrogenase, EC 1.2.1.60
   H2O + NAD+ + 2-Hydroxy-5-carboxymethylmuconate-Semialdehyde -> 2 H+ + NADH + 5-Carboxymethyl-2-hydroxymuconate  (cytosol)

4. 5 carboxymethyl 2 hydroxymuconate delta isomerase, EC 5.3.3.10
   5-Carboxymethyl-2-hydroxymuconate -> 5-Carboxy-2-oxohept-3-enedioate  (cytosol)
   Genes: WP_068715449.1

5. 5 carboxy 2 oxohept 3 enedioate decarboxylation
   H+ + 5-Carboxy-2-oxohept-3-enedioate -> CO2 + 2-Hydroxyhepta-2-4-dienedioate  (cytosol)
   Genes: WP_068716262.1

6. 2hh24dd hydratase
   H2O + 2-Hydroxyhepta-2-4-dienedioate -> 4-Hydroxy-2-ketopimelate  (cytosol)

7. 4h2kpi Lyase, EC 4.1.2.52
   4-Hydroxy-2-ketopimelate -> Pyruvate + Succinic semialdehyde  (cytosol)

Subsystem: 4 hydroxyphenylacetate catabolism